Xylene degradation - Spirosoma radiotolerans
KEGG pathway srd00622
Organism: Spirosoma radiotolerans (Prokaryotes > Bacteria > Bacteroidota > Spirosoma)
The steps and any description are KEGG's general ones. This genome's genes are matched to them by orthology.
Only part of this genome's gene assignments is listed here.
Class: Metabolism > Xenobiotics biodegradation and metabolism

## Reactions
* 4-Methylcatechol => 2-Hydroxy-5-methyl-cis,cis-muconic semialdehyde. 4-Methylcatechol + Oxygen <=> 2-Hydroxy-5-methyl-cis,cis-muconic semialdehyde (R05295, EC 1.13.11.2). Catalysed by catechol 2,3-dioxygenase: SD10_25560.
* 2,3-Dihydroxytoluene => 2-Hydroxy-6-keto-2,4-heptadienoate. 2,3-Dihydroxytoluene + Oxygen <=> 2-Hydroxy-6-keto-2,4-heptadienoate (R04089, EC 1.13.11.2). Catalysed by catechol 2,3-dioxygenase: SD10_25560.
